# Folate biosynthesis - Pectobacterium punjabense
KEGG pathway ppuj00790
Organism: Pectobacterium punjabense (Prokaryotes > Bacteria > Enterobacteria > Pectobacterium)
The steps and any description are KEGG's general ones. This genome's genes are matched to them by orthology.
Class: Metabolism > Metabolism of cofactors and vitamins

[Tetrahydrofolate biosynthesis, GTP => THF (module M00126, complete in this genome)]
(1) GTP => Formamidopyrimidine nucleoside triphosphate. GTP + H2O <=> Formamidopyrimidine nucleoside triphosphate (R00428, EC 3.5.4.16). Catalysed by GTP cyclohydrolase IA: folE (E2566_08985).
(2) Formamidopyrimidine nucleoside triphosphate => 2,5-Diaminopyrimidine nucleoside triphosphate. Formamidopyrimidine nucleoside triphosphate + H2O <=> 2,5-Diaminopyrimidine nucleoside triphosphate + Formate (R05046, EC 3.5.4.16). Catalysed by GTP cyclohydrolase IA: folE.
(3) 2,5-Diaminopyrimidine nucleoside triphosphate <=> 2,5-Diamino-6-(5'-triphosphoryl-3',4'-trihydroxy-2'-oxopentyl)-amino-4-oxopyrimidine (R05048, EC 3.5.4.16). Catalysed by GTP cyclohydrolase IA: folE.
(4) 2,5-Diamino-6-(5'-triphosphoryl-3',4'-trihydroxy-2'-oxopentyl)-amino-4-oxopyrimidine => 7,8-Dihydroneopterin 3'-triphosphate. 7,8-Dihydroneopterin 3'-triphosphate + H2O <=> 2,5-Diamino-6-(5'-triphosphoryl-3',4'-trihydroxy-2'-oxopentyl)-amino-4-oxopyrimidine (R04639, EC 3.5.4.16). Catalysed by GTP cyclohydrolase IA: folE.
(5) 7,8-Dihydroneopterin 3'-triphosphate => Dihydroneopterin phosphate. 7,8-Dihydroneopterin 3'-triphosphate + H2O <=> Dihydroneopterin phosphate + Diphosphate (R04638, EC 3.6.1.67). Catalysed by dihydroneopterin triphosphate diphosphatase: nudB (E2566_09740), E2566_13890.
(6) Dihydroneopterin phosphate => 7,8-Dihydroneopterin. Reaction R04621. No gene is listed for this step.
- Alternative to steps 5-6: 7,8-Dihydroneopterin 3'-triphosphate => 7,8-Dihydroneopterin. 7,8-Dihydroneopterin 3'-triphosphate + 3 H2O <=> 7,8-Dihydroneopterin + 3 Orthophosphate (R04620, EC 3.1.3.1). Catalysed by alkaline phosphatase: E2566_19920.
(7) 7,8-Dihydroneopterin => 6-(Hydroxymethyl)-7,8-dihydropterin. 7,8-Dihydroneopterin <=> Glycolaldehyde + 6-(Hydroxymethyl)-7,8-dihydropterin (R03504, EC 4.1.2.25). Catalysed by 7,8-dihydroneopterin aldolase/epimerase/oxygenase: folB (E2566_17170).
(8) 6-(Hydroxymethyl)-7,8-dihydropterin => 6-Hydroxymethyl-7,8-dihydropterin diphosphate. ATP + 6-(Hydroxymethyl)-7,8-dihydropterin <=> AMP + 6-Hydroxymethyl-7,8-dihydropterin diphosphate (R03503, EC 2.7.6.3). Catalysed by 2-amino-4-hydroxy-6-hydroxymethyldihydropteridine diphosphokinase: folK (E2566_16085).
(9) From the product of step 7: 6-(Hydroxymethyl)-7,8-dihydropterin => Dihydropteroate. 6-(Hydroxymethyl)-7,8-dihydropterin + 4-Aminobenzoate <=> Dihydropteroate + H2O (R03066, EC 2.5.1.15). Catalysed by dihydropteroate synthase: folP (E2566_03420).
(10) From the product of step 8: 6-Hydroxymethyl-7,8-dihydropterin diphosphate => Dihydropteroate. 6-Hydroxymethyl-7,8-dihydropterin diphosphate + 4-Aminobenzoate <=> Diphosphate + Dihydropteroate (R03067, EC 2.5.1.15). Catalysed by dihydropteroate synthase: folP.
(11) Dihydropteroate => Dihydrofolate. ATP + Dihydropteroate + L-Glutamate <=> ADP + Orthophosphate + Dihydrofolate (R02237, EC 6.3.2.12, 6.3.2.17). Catalysed by dihydrofolate synthase / folylpolyglutamate synthase: folC (E2566_14605).
(12) Dihydrofolate <=> Tetrahydrofolate. Tetrahydrofolate + NAD+ <=> Dihydrofolate + NADH + H+ (R00936, EC 1.5.1.3). Catalysed by dihydrofolate reductase: folA (E2566_18410); dihydromonapterin reductase / dihydrofolate reductase: folM (E2566_11850). Alternatively: Tetrahydrofolate + NADP+ <=> Dihydrofolate + NADPH + H+ (R00939, EC 1.5.1.3). Catalysed by dihydrofolate reductase: folA; dihydromonapterin reductase / dihydrofolate reductase: folM.

[PreQ1 biosynthesis, GTP => 7-Aminomethyl-7-deazaguanine (module M00988, complete in this genome)]
(1) GTP => Formamidopyrimidine nucleoside triphosphate. Reaction R00428 (folE), as in step 1 of module M00126.
(2) Formamidopyrimidine nucleoside triphosphate => 2,5-Diaminopyrimidine nucleoside triphosphate. Reaction R05046 (folE), as in step 2 of module M00126.
(3) 2,5-Diaminopyrimidine nucleoside triphosphate => 2,5-Diamino-6-(5'-triphosphoryl-3',4'-trihydroxy-2'-oxopentyl)-amino-4-oxopyrimidine. Reaction R05048 (folE), as in step 3 of module M00126.
(4) 2,5-Diamino-6-(5'-triphosphoryl-3',4'-trihydroxy-2'-oxopentyl)-amino-4-oxopyrimidine => 7,8-Dihydroneopterin 3'-triphosphate. Reaction R04639 (folE), as in step 4 of module M00126.
(5) 7,8-Dihydroneopterin 3'-triphosphate => 6-Carboxy-5,6,7,8-tetrahydropterin. 7,8-Dihydroneopterin 3'-triphosphate + H2O <=> 6-Carboxy-5,6,7,8-tetrahydropterin + Acetaldehyde + Triphosphate (R09959, EC 4.1.2.50). Catalysed by 6-pyruvoyltetrahydropterin/6-carboxytetrahydropterin synthase: queD (E2566_16985).
(6) 6-Carboxy-5,6,7,8-tetrahydropterin => 7-Carboxy-7-carbaguanine. 6-Carboxy-5,6,7,8-tetrahydropterin <=> 7-Carboxy-7-carbaguanine + Ammonia (R10002, EC 4.3.99.3). Catalysed by 7-carboxy-7-deazaguanine synthase: queE (E2566_16990).
(7) 7-Carboxy-7-carbaguanine => 7-Cyano-7-carbaguanine. 2 ATP + Ammonia + 7-Carboxy-7-carbaguanine <=> 2 AMP + 2 Diphosphate + 7-Cyano-7-carbaguanine (R09978, EC 6.3.4.20). Catalysed by 7-cyano-7-deazaguanine synthase: queC (E2566_05955).
(8) 7-Cyano-7-carbaguanine => 7-Aminomethyl-7-carbaguanine. 7-Aminomethyl-7-carbaguanine + 2 NADP+ <=> 7-Cyano-7-carbaguanine + 2 NADPH + 2 H+ (R07605, EC 1.7.1.13). Catalysed by 7-cyano-7-deazaguanine reductase: queF (E2566_05375).

[Molybdenum cofactor biosynthesis, GTP => molybdenum cofactor (module M00880, complete in this genome)]
(1) GTP => (8S)-3',8-Cyclo-7,8-dihydroguanosine 5'-triphosphate. GTP + S-Adenosyl-L-methionine + Reduced acceptor <=> (8S)-3',8-Cyclo-7,8-dihydroguanosine 5'-triphosphate + 5'-Deoxyadenosine + L-Methionine + Acceptor (R09394, EC 4.1.99.22). Catalysed by GTP 3',8-cyclase: moaA (E2566_08365).
(2) (8S)-3',8-Cyclo-7,8-dihydroguanosine 5'-triphosphate => Precursor Z. (8S)-3',8-Cyclo-7,8-dihydroguanosine 5'-triphosphate + H2O <=> Precursor Z + Diphosphate (R11372, EC 4.6.1.17). Catalysed by cyclic pyranopterin monophosphate synthase: moaC (E2566_08375).
(3) Precursor Z => Molybdopterin. Precursor Z + 2 Thiocarboxy-[sulfur-carrier protein] <=> Molybdopterin + 2 Sulfur-carrier protein (R09395, EC 2.8.1.12). Catalysed by molybdopterin synthase catalytic subunit: moaE (E2566_08385).
(4) Molybdopterin => Adenylated molybdopterin. ATP + Molybdopterin <=> Diphosphate + Adenylated molybdopterin (R09726, EC 2.7.7.75). Catalysed by molybdopterin adenylyltransferase: moaB (E2566_08370); molybdopterin adenylyltransferase: E2566_18515.
(5) Adenylated molybdopterin => Molybdoenzyme molybdenum cofactor. Adenylated molybdopterin + Molybdate <=> Molybdoenzyme molybdenum cofactor + AMP + H2O (R09735, EC 2.10.1.1). Catalysed by molybdopterin molybdotransferase: moeA (E2566_08265).

[Further reactions]
- GTP => 2,5-Diamino-6-(5-phospho-D-ribosylamino)pyrimidin-4(3H)-one. GTP + 4 H2O <=> Formate + 2,5-Diamino-6-(5-phospho-D-ribosylamino)pyrimidin-4(3H)-one + 2 Orthophosphate (R00425, EC 3.5.4.25). Catalysed by GTP cyclohydrolase II: ribA (E2566_12290), E2566_16710.
- 7,8-Dihydroneopterin 3'-triphosphate => 6-Pyruvoyltetrahydropterin. 7,8-Dihydroneopterin 3'-triphosphate <=> 6-Pyruvoyltetrahydropterin + Triphosphate (R04286, EC 4.2.3.12). Catalysed by 6-pyruvoyltetrahydropterin/6-carboxytetrahydropterin synthase: queD.
- 7,8-Dihydroneopterin 3'-triphosphate <=> 7,8-Dihydromonapterin 3'-triphosphate (R11082, EC 5.1.99.7). Catalysed by D-erythro-7,8-dihydroneopterin triphosphate epimerase: folX (E2566_14555).
- 7,8-Dihydroneopterin => 7,8-Dihydroxanthopterin. 7,8-Dihydroneopterin + Oxygen <=> 7,8-Dihydroxanthopterin + Formate + Glycolaldehyde (R11037, EC 1.13.11.81). Catalysed by 7,8-dihydroneopterin aldolase/epimerase/oxygenase: folB.
- 7,8-Dihydroneopterin <=> 7,8-Dihydromonapterin (R11073, EC 5.1.99.8). Catalysed by 7,8-dihydroneopterin aldolase/epimerase/oxygenase: folB.
- 7,8-Dihydromonapterin => 5,6,7,8-Tetrahydromonapterin. 5,6,7,8-Tetrahydromonapterin + NADP+ <=> 7,8-Dihydromonapterin + NADPH + H+ (R11019, EC 1.5.1.50). Catalysed by dihydromonapterin reductase / dihydrofolate reductase: folM.
- Dihydrofolate <=> Folate. Dihydrofolate + NAD+ <=> Folate + NADH + H+ (R02235, EC 1.5.1.3). Catalysed by dihydrofolate reductase: folA.
- Folate => Tetrahydrofolate. Tetrahydrofolate + 2 NAD+ <=> Folate + 2 NADH + 2 H+ (R00937, EC 1.5.1.3). Catalysed by dihydrofolate reductase: folA.
- Tetrahydrofolate <=> THF-L-glutamate. ATP + Tetrahydrofolate + L-Glutamate <=> ADP + Orthophosphate + THF-L-glutamate (R00942, EC 6.3.2.17). Catalysed by dihydrofolate synthase / folylpolyglutamate synthase: folC.
- Folate => Tetrahydrofolate. Tetrahydrofolate + 2 NADP+ <=> Folate + 2 NADPH + 2 H+ (R00940, EC 1.5.1.3). Catalysed by dihydrofolate reductase: folA.
- Dihydrofolate <=> Folate. Dihydrofolate + NADP+ <=> Folate + NADPH + H+ (R02236, EC 1.5.1.3). Catalysed by dihydrofolate reductase: folA.
- 7,8-Dihydrobiopterin => Tetrahydrobiopterin. Tetrahydrobiopterin + NADP+ <=> 7,8-Dihydrobiopterin + NADPH + H+ (R11765, EC 1.5.1.3). Catalysed by dihydrofolate reductase: folA.
- Molybdoenzyme molybdenum cofactor => Guanylyl molybdenum cofactor. Molybdoenzyme molybdenum cofactor + GTP <=> Guanylyl molybdenum cofactor + Diphosphate (R11581, EC 2.7.7.77). Catalysed by molybdenum cofactor guanylyltransferase: mobA (E2566_21485).
- Chorismate => 4-Amino-4-deoxychorismate. Chorismate + L-Glutamine <=> 4-Amino-4-deoxychorismate + L-Glutamate (R01716, EC 2.6.1.85). Catalysed by para-aminobenzoate synthetase component II: E2566_19565; para-aminobenzoate synthetase component I: pabB (E2566_10315).
- 4-Amino-4-deoxychorismate => 4-Aminobenzoate. 4-Amino-4-deoxychorismate <=> 4-Aminobenzoate + Pyruvate (R05553, EC 4.1.3.38). Catalysed by 4-amino-4-deoxychorismate lyase: pabC (E2566_12985).
- THF-polyglutamate <=> THF-polyglutamate. ATP + THF-polyglutamate(n) + L-Glutamate <=> ADP + Orthophosphate + THF-polyglutamate(n+1) (R04241, EC 6.3.2.17). Catalysed by dihydrofolate synthase / folylpolyglutamate synthase: folC.

[Modules complete in this genome]
- Tetrahydrofolate biosynthesis, GTP => THF (M00126)
- Molybdenum cofactor biosynthesis, GTP => molybdenum cofactor (M00880)
- PreQ1 biosynthesis, GTP => 7-Aminomethyl-7-deazaguanine (M00988)
